A KEGG organism pathway
Organism: Novosphingobium ginsenosidimutans (Prokaryotes > Bacteria > Alphaproteobacteria > Novosphingobium)
The steps and any description are KEGG's general ones. This genome's genes are matched to them by orthology.

Reactions:
- 3-Hydroxy-3-(4-methylpent-3-en-1-yl)glutaryl-CoA => 7-Methyl-3-oxo-6-octenoyl-CoA. 3-Hydroxy-3-(4-methylpent-3-en-1-yl)glutaryl-CoA <=> 7-Methyl-3-oxo-6-octenoyl-CoA + Acetate (R08090, EC 4.1.3.4). Catalysed by hydroxymethylglutaryl-CoA lyase: FRF71_10760, FRF71_11040.
- 7-Methyl-3-oxo-6-octenoyl-CoA => 5-Methylhex-4-enoyl-CoA. 7-Methyl-3-oxo-6-octenoyl-CoA + CoA <=> 5-Methylhex-4-enoyl-CoA + Acetyl-CoA (R08091, EC 2.3.1.16). Catalysed by acetyl-CoA acyltransferase: FRF71_01700, FRF71_07240, FRF71_13355.
- (2E)-5-Methylhexa-2,4-dienoyl-CoA => 3-Hydroxy-5-methylhex-4-enoyl-CoA. (2E)-5-Methylhexa-2,4-dienoyl-CoA + H2O <=> 3-Hydroxy-5-methylhex-4-enoyl-CoA (R08093, EC 4.2.1.17). Catalysed by enoyl-CoA hydratase: FRF71_02005.
- 5-Methyl-3-oxo-4-hexenoyl-CoA => 3-Methylcrotonyl-CoA. 5-Methyl-3-oxo-4-hexenoyl-CoA + CoA <=> 3-Methylcrotonyl-CoA + Acetyl-CoA (R08095, EC 2.3.1.16). Catalysed by acetyl-CoA acyltransferase: FRF71_01700, FRF71_07240, FRF71_13355.
- cis-2-Methyl-5-isopropylhexa-2,5-dienoyl-CoA => 3-Hydroxy-2,6-dimethyl-5-methylene-heptanoyl-CoA. cis-2-Methyl-5-isopropylhexa-2,5-dienoyl-CoA + H2O <=> 3-Hydroxy-2,6-dimethyl-5-methylene-heptanoyl-CoA (R06411, EC 4.2.1.17). Catalysed by enoyl-CoA hydratase: FRF71_02005.
- trans-2-Methyl-5-isopropylhexa-2,5-dienoyl-CoA => 3-Hydroxy-2,6-dimethyl-5-methylene-heptanoyl-CoA. trans-2-Methyl-5-isopropylhexa-2,5-dienoyl-CoA + H2O <=> 3-Hydroxy-2,6-dimethyl-5-methylene-heptanoyl-CoA (R06412, EC 4.2.1.17). Catalysed by enoyl-CoA hydratase: FRF71_02005.

This pathway is Pinene, camphor and geraniol degradation - Novosphingobium ginsenosidimutans.
KEGG pathway ngf00907
Class: Metabolism > Metabolism of terpenoids and polyketides
